# Streptomycin biosynthesis - Pseudofrankia inefficax
KEGG pathway fri00521
Organism: Pseudofrankia inefficax (Prokaryotes > Bacteria > Actinomycetota > Pseudofrankia)
Genes are placed on KEGG's reference pathway by orthology. The organism may not use every step.
Class: Metabolism > Biosynthesis of other secondary metabolites

dTDP-L-Rha biosynthesis, Glc-1P => dTDP-L-Rha (module M00793, complete in this genome)
1. D-Glucose 1-phosphate => dTDP-glucose. dTTP + D-Glucose 1-phosphate <=> Diphosphate + dTDP-glucose (R02328, EC 2.7.7.24). Catalysed by glucose-1-phosphate thymidylyltransferase: FraEuI1c_0192.
2. dTDP-glucose => dTDP-4-oxo-6-deoxy-D-glucose. dTDP-glucose <=> dTDP-4-oxo-6-deoxy-D-glucose + H2O (R06513, EC 4.2.1.46). Catalysed by dTDP-glucose 4,6-dehydratase: FraEuI1c_4844, FraEuI1c_0593.
3. dTDP-4-oxo-6-deoxy-D-glucose <=> dTDP-4-dehydro-beta-L-rhamnose (R06514, EC 5.1.3.13). Catalysed by dTDP-4-dehydrorhamnose 3,5-epimerase: FraEuI1c_0631, FraEuI1c_0813.
4. dTDP-4-dehydro-beta-L-rhamnose => dTDP-L-rhamnose. dTDP-L-rhamnose + NADP+ <=> dTDP-4-dehydro-beta-L-rhamnose + NADPH + H+ (R02777, EC 1.1.1.133). Catalysed by dTDP-4-dehydrorhamnose reductase: FraEuI1c_6106, FraEuI1c_0050.

Further reactions
* D-Glucose 1-phosphate <=> D-Glucose 6-phosphate (R08639, EC 5.4.2.2). Catalysed by phosphoglucomutase: FraEuI1c_1982.
* D-Glucose 6-phosphate <=> 1D-myo-Inositol 3-phosphate (R07324, EC 5.5.1.4). Catalysed by myo-inositol-1-phosphate synthase: FraEuI1c_7179.
* 1D-myo-Inositol 3-phosphate => myo-Inositol. 1D-myo-Inositol 3-phosphate + H2O <=> myo-Inositol + Orthophosphate (R01187, EC 3.1.3.25). Catalysed by myo-inositol-1(or 4)-monophosphatase: FraEuI1c_2261.
* D-Glucose => D-Glucose 6-phosphate. ATP + D-Glucose <=> ADP + D-Glucose 6-phosphate (R00299, EC 2.7.1.2). Catalysed by glucokinase: FraEuI1c_3026, FraEuI1c_1808, FraEuI1c_2586, FraEuI1c_0041, FraEuI1c_0990.

Modules complete in this genome
* dTDP-L-Rha biosynthesis, Glc-1P => dTDP-L-Rha (M00793)
